Organism: Emiliania huxleyi CCMP1516. Proteins placed by automatic annotation (unreviewed entries).

Other members. Genes: EMIHUDRAFT_449708 (A0A0D3K2H2), EMIHUDRAFT_72033 (A0A0D3K9N6)

Pathway: S-adenosylmethioninamine biosynthesis (amine and polyamine biosynthesis) in Emiliania huxleyi CCMP1516.
